Protein lipoylation via endogenous pathway in Rubinisphaera brasiliensis DSM 5305

Class: Protein modification. Proteins placed by automatic annotation (unreviewed entries).

Sub-pathway: protein N(6)-(lipoyl)lysine from octanoyl-[acyl-carrier-protein]
Step 2 of 2: lipoyl synthase (EC 2.8.1.8). Genes: lipA (Plabr_1803, F0SG71)
  [[Fe-S] cluster scaffold protein carrying a second [4Fe-4S](2+) cluster] + N(6)-octanoyl-L-lysyl-[protein] + 2 oxidized [2Fe-2S]-[ferredoxin] + 2 S-adenosyl-L-methionine + 4 H(+) = [[Fe-S] cluster scaffold protein] + N(6)-[(R)-dihydrolipoyl]-L-lysyl-[protein] + 4 Fe(3+) + 2 hydrogen sulfide + 2 5'-deoxyadenosine + 2 L-methionine + 2 reduced [2Fe-2S]-[ferredoxin] [RHEA:16585]
